GMP biosynthesis in Hallella bergensis DSM 17361

Class: Purine metabolism. Proteins placed by automatic annotation (unreviewed entries).

Sub-pathway: GMP from XMP (L-Gln route)
Step 1 of 1: GMP synthase (glutamine-hydrolyzing) (EC 6.3.5.2). Genes: guaA (HMPREF0645_2823, D1Q0T8)
  XMP + L-glutamine + ATP + H2O = GMP + L-glutamate + AMP + diphosphate + 2 H(+) [RHEA:11680]
